Organism: Zea mays M37W
Source: MaizeGDB_E2P2_M37W E2P2 pathway table (computationally predicted pathway/genome database)

Reactions in order:
1. ATP + L-methionine + H2O => S-adenosyl-L-methionine + phosphate + diphosphate (EC 2.5.1.6)
   enzyme: methionine adenosyltransferase, encoded by Zm00032ab134610, Zm00032ab355590, Zm00032ab370920, Zm00032ab436160
2. S-adenosyl-L-methionine => 3 H+ + L-nicotianamine + 3 S-methyl-5'-thioadenosine (EC 2.5.1.43)
   enzyme: nicotianamine synthase, encoded by Zm00032ab015130, Zm00032ab015140, Zm00032ab055210, Zm00032ab225700, Zm00032ab346330, Zm00032ab412960, Zm00032ab412980, Zm00032ab413080, Zm00032ab413110, Zm00032ab413120
3. L-nicotianamine + 2-oxoglutarate <=> L-glutamate + 3''-deamino-3''-oxonicotianamine (EC 2.6.1.80)
   enzyme: nicotianamine aminotransferase, encoded by Zm00032ab043510, Zm00032ab116960, Zm00032ab170730, Zm00032ab208630, Zm00032ab210400, Zm00032ab248940
4. 3''-deamino-3''-oxonicotianamine + NAD(P)H + H+ => 2'-deoxymugineate + NAD(P)+ (EC 1.1.1.285)
   enzyme: 3''-deamino-3''-oxonicotianamine reductase, encoded by Zm00032ab010360, Zm00032ab026470, Zm00032ab084490, Zm00032ab084500, Zm00032ab104370, Zm00032ab439230, Zm00032ab442790, Zm00032ab442800

Genes (28): Zm00032ab134610, Zm00032ab355590, Zm00032ab370920, Zm00032ab436160, Zm00032ab015130, Zm00032ab015140, Zm00032ab055210, Zm00032ab225700, Zm00032ab346330, Zm00032ab412960, Zm00032ab412980, Zm00032ab413080, Zm00032ab413110, Zm00032ab413120, Zm00032ab043510, Zm00032ab116960, Zm00032ab170730, Zm00032ab208630, Zm00032ab210400, Zm00032ab248940, Zm00032ab010360, Zm00032ab026470, Zm00032ab084490, Zm00032ab084500, Zm00032ab104370, Zm00032ab439230, Zm00032ab442790, Zm00032ab442800

This is the pathway 2'-deoxymugineic acid phytosiderophore biosynthesis

Identifier: PWY-5912
Synonyms: DMA biosynthesis; Fe acquisition; iron acquisition; strategy II Fe-acquisition
Pathway class: Siderophore and Metallophore Biosynthesis
Linked pathways: 2'-deoxymugineate -> iron reduction and absorption -> Fe(III)-phytosiderophore transport -> hydroxylated mugineic acid phytosiderophore biosynthesis
Expected taxonomic range: Poaceae
Expected taxonomic range: Poaceae
References: PMID 16926158, 18034312, 15781441, 17951455, 11346963

Summary (from the reference record of this pathway):
Higher plants display different mechanisms of iron absorption the dicots and non-grass monocots extrude both protons and reducing substances from the roots and increase ferric reductases activity in the root plasma membrane in response to Fe deficiency referred to as Strategy I or iron reduction and absorption. The graminaceous monocots or Strategy II plants solubilize Fe by secreting phytosiderophores or mugineate's as seen in Fe(III)-phytosiderophore transport. The uptake is said to be facilitated by a putative transporter for the phytosiderophore-ferric Fe(III)-PS complex without a reduction process. The secreted mugineate's solubilize Fe3+ in the rhizosphere and is reabsorbed as Fe(III)-MA complex into the root plasma membrane [PMID 15781441]. Among the grasses rice is the least efficient in Fe uptake and is prone to Fe deficiency. A mutant isolated with a defective nicotianamine transferase 1 NAAT enzyme exhibited higher Fe accumulation, it is shown that the interruption of MA biosynthesis increases the plant's potential to trigger latent Fe-accumulation systems in rice [PMID 17951455]. NAS and NAATactivities have to increase for a corresponding increase in the secretion of MA's in Fe-deficient plants. Metabolic engineering of these enzymes in Fe-deficient crops is a desired goal in agricultural biotechnology. Hordeum vulgare is resistant to Fe deficiency and most of the genes and corresponding enzymes of mugineate biosynthetic pathway have been isolated and characterized [PMID 11346963]. All these enzymes are expressed in roots of Fe-deficient plants.
